Riboflavin metabolism - Spiroplasma monobiae
KEGG pathway smoo00740
Organism: Spiroplasma monobiae (Prokaryotes > Bacteria > Mycoplasmatota > Spiroplasma)
Derived from the reference map by orthology, which does not show that the pathway is active here.
Only part of this genome's gene assignments is listed here.
Class: Metabolism > Metabolism of cofactors and vitamins

## Reactions
* Riboflavin => FMN. ATP + Riboflavin <=> ADP + FMN (R00549, EC 2.7.1.26). Catalysed by riboflavin kinase / FMN adenylyltransferase: ribC (SMONO_v1c03300), ribF (SMONO_v1c04180).
* FMN => FAD. ATP + FMN <=> Diphosphate + FAD (R00161, EC 2.7.7.2). Catalysed by riboflavin kinase / FMN adenylyltransferase: ribC, ribF.
